Organism: Actinoplanes utahensis. Proteins placed by automatic annotation (unreviewed entries).

Sub-pathway: ppGpp from GTP
Step 1 of 2: GTP diphosphokinase (EC 2.7.6.5). Genes: MB27_26065 (A0A0A6UHL6)
  GTP + ATP = guanosine 3'-diphosphate 5'-triphosphate + AMP [RHEA:22088]

Pathway: ppGpp biosynthesis (purine metabolism) in Actinoplanes utahensis.
